# Coenzyme metabolism > tetrapyrrol biosynthesis > heme biosynthesis and modification > heme oxygenase

Organism: Dioscorea dumetorum
Source: MapMan bin assignment (PLAZA 5.0)

Genes assigned to this bin (3):
- DDU272G0046
- DDU634G0014
- DDU521G0247

Identifier: 7.12.5.2
Parent bin: Coenzyme metabolism > tetrapyrrol biosynthesis > heme biosynthesis and modification
